A KEGG organism pathway
Organism: Natrinema sp. J7-2 (Prokaryotes > Archaea > Methanobacteriota > Natrinema)
Genes are placed on KEGG's reference pathway by orthology. The organism may not use every step.
Only part of this genome's gene assignments is listed here.

## Genes
- NJ7G_0650: arsenite-activated ATPase ArsA [K01551; EC 7.3.2.7, 7.3.-.-]
- NJ7G_1313: arsenite-activated ATPase ArsA [K01551; EC 7.3.2.7, 7.3.-.-]
- NJ7G_4360: arsenite-activated ATPase ArsA [K01551; EC 7.3.2.7, 7.3.-.-]
- NJ7G_2735: preprotein translocase subunit SecD [K03072]
- NJ7G_2734: preprotein translocase subunit SecF [K03074]
- NJ7G_2980: signal recognition particle subunit SRP19 [K03105]
- NJ7G_0290: GTP-binding signal recognition particle SRP54 G-domain protein [K03106; EC 3.6.5.4]
- NJ7G_0307: fused signal recognition particle receptor [K03110]
- NJ7G_3513: sec-independent protein translocase protein TatA [K03116]
- NJ7G_1254: protein transport protein SEC61 subunit gamma and related proteins [K07342]
- NJ7G_0470: peptidase S26B, signal peptidase [K13280; EC 3.4.21.89]
- NJ7G_0471: Peptidase S24/S26A/S26B, conserved region [K13280; EC 3.4.21.89]
- NJ7G_2546: peptidase S26B, signal peptidase [K13280; EC 3.4.21.89]
- NJ7G_2825: peptidase S26B, signal peptidase [K13280; EC 3.4.21.89]
- NJ7G_2896: peptidase S24/S26A/S26B, conserved region [K13280; EC 3.4.21.89]

This pathway is Protein export - Natrinema sp. J7-2.
KEGG pathway nat03060
Class: Genetic Information Processing > Folding, sorting and degradation

The protein export is the active transport of proteins from the cytoplasm to the exterior of the cell, or to the periplasmic compartment in Gram-negative bacteria. The sec dependent pathway is the general protein export system that transports newly synthesized proteins into or across the cell membrane. The translocation channel is formed from a conserved trimeric membrane protein complex, called the Sec61/SecY complex. The twin-arginine translocation (Tat) pathway is another protein transport system that transports folded proteins in bacteria, archaea, and chloroplasts. Many Tat systems comprise three functionally different membrane proteins, TatA, TatB, and TatC, but TatA and TatE seem to have overlapping functions, with TatA having by far the more important role.
